Cell wall organisation > pectin > rhamnogalacturonan II > biosynthesis > 2-keto-3-deoxymanno-octulosonic acid (KDO) biosynthesis > D-arabinose-5-phosphate isomerase
Brassica rapa, MapMan bin assignment (PLAZA 5.0)

Identifier: 21.3.3.1.2.1
Parent bin: Cell wall organisation > pectin > rhamnogalacturonan II > biosynthesis > 2-keto-3-deoxymanno-octulosonic acid (KDO) biosynthesis

Genes assigned to this bin (2):
- BraA07t29902Z
- BraA04t16226Z
